Glutathione biosynthesis in Ruegeria conchae

Class: Sulfur metabolism. Proteins placed by automatic annotation (unreviewed entries).

Sub-pathway: glutathione from L-cysteine and L-glutamate
Step 2 of 2: glutathione synthase (EC 6.3.2.3). Genes: gshB (CLV75_3201, A0A497Z2I2)
  gamma-L-glutamyl-L-cysteine + glycine + ATP = glutathione + ADP + phosphate + H(+) [RHEA:13557]
